Target: hsa-miR-18a*
Organism: Homo sapiens
Evidence: text mining, prediction, high-throughput screens or automatic expansion of pathway diagrams; not curated as such by hand
Identifier: MIMAT0002891

Text-mined or predicted regulation:
1. Transcription factors without a cited paper, each regulates transcription of hsa-miR-18a*: BCL3, BCLAF1, BDP1, BRF2, CCNT2, CTCF, CTCFL, EP300, FOSL1, GATA2, GTF2B, GTF2F1, HEY1, IRF1, JUN, MAFK, NRF1, RAD21, SETDB1, SIN3A, SIRT6, SMARCA4, SMARCB1, SMC3, STAT1, TAF7, TAL1, TRIM28, USF2, ZBTB33 [ENCODE]